A KEGG organism pathway
Organism: Amphiprion ocellaris (clown anemonefish) (Eukaryotes > Animals > Fishes > other Teleostei)
The steps and any description are KEGG's general ones. This genome's genes are matched to them by orthology.

Reaction sequence 1:
1) L-Glutamate => gamma-L-Glutamyl-L-cysteine. ATP + L-Glutamate + L-Cysteine <=> ADP + Orthophosphate + gamma-L-Glutamyl-L-cysteine (R00894, EC 6.3.2.2). Catalysed by glutamate---cysteine ligase catalytic subunit: gclc (111566481); glutamate---cysteine ligase regulatory subunit: gclm (111570618).
2) gamma-L-Glutamyl-L-cysteine => Glutathione. ATP + gamma-L-Glutamyl-L-cysteine + Glycine <=> ADP + Orthophosphate + Glutathione (R00497, EC 6.3.2.3). Catalysed by glutathione synthase: gss (111568683).

Further reactions:
* gamma-L-Glutamyl-L-cysteine => L-Cysteine + 5-Oxoproline. gamma-L-Glutamyl-L-cysteine <=> 5-Oxoproline + L-Cysteine (R02743, EC 4.3.2.9). Catalysed by gamma-glutamylcyclotransferase: ggcta (111563780), ggctb (111569446).
* 5-Oxoproline => L-Glutamate. ATP + 5-Oxoproline + 2 H2O <=> ADP + Orthophosphate + L-Glutamate (R00251, EC 3.5.2.9). Catalysed by 5-oxoprolinase (ATP-hydrolysing): oplah (111569762).
* NADPH + Glutathione disulfide => NADP+ + Glutathione. 2 Glutathione + NADP+ <=> Glutathione disulfide + NADPH + H+ (R00115, EC 1.8.1.7). Catalysed by glutathione reductase (NADPH): gsr (111583273).
* Glutathione => Glutathione disulfide. Hydrogen peroxide + 2 Glutathione <=> Glutathione disulfide + 2 H2O (R00274, EC 1.11.1.9). Catalysed by glutathione peroxidase: gpx9 (111567860), gpx3 (111577687), gpx8 (111580757), gpx1b (111581951), gpx7 (111582504), gpx2 (111588174).
* Glutathione => Cys-Gly + L-Glutamate. Glutathione + H2O <=> Cys-Gly + L-Glutamate (R00494, EC 3.4.19.13). Catalysed by gamma-glutamyltranspeptidase / glutathione hydrolase: ggt7 (111576279), 111579944, 111582603; gamma-glutamyltranspeptidase / glutathione hydrolase / leukotriene-C4 hydrolase: ggt5a (111574326), ggt1a (111574330), 111581838, ggt1b (111581843).
* Cys-Gly => Glycine + L-Cysteine. Cys-Gly + H2O <=> L-Cysteine + Glycine (R00899, EC 3.4.11.1, 3.4.11.2). Catalysed by leucyl aminopeptidase: zgc:152830 (111564703); aminopeptidase N: 111567889, 111578062, 111578069, 111578088, 111587407, 111587408; cytosol aminopeptidase: lap3 (111574712).
* Glutathione + L-Amino acid => (5-L-Glutamyl)-L-amino acid + Cys-Gly. Glutathione + L-Amino acid <=> Cys-Gly + (5-L-Glutamyl)-L-amino acid (R01262, EC 2.3.2.2). Catalysed by gamma-glutamyltranspeptidase / glutathione hydrolase: ggt7, 111579944, 111582603; gamma-glutamyltranspeptidase / glutathione hydrolase / leukotriene-C4 hydrolase: ggt5a, ggt1a, 111581838, ggt1b.
* (5-L-Glutamyl)-L-amino acid <=> 5-Oxoproline + L-Amino acid (R03749, EC 4.3.2.9). Catalysed by gamma-glutamylcyclotransferase: ggcta, ggctb.
* Glutathione => Glutathione disulfide. Insulin + 2 Glutathione <=> Reduced insulin + Glutathione disulfide (R02824, EC 1.8.4.2). Catalysed by protein-disulfide reductase (glutathione): txndc12 (111585887).
* Glutathione => Glutathione disulfide. Lipid hydroperoxide + 2 Glutathione <=> Lipid + Glutathione disulfide + 2 H2O (R03167, EC 1.11.1.12). Catalysed by phospholipid-hydroperoxide glutathione peroxidase: gpx4a (111563473), 111571007.
* RX + Glutathione => R-S-Glutathione. RX + Glutathione <=> Halide + R-S-Glutathione (R03522, EC 2.5.1.18). Catalysed by glutathione S-transferase: 111572204, 111572205, 111572206, 111572207, gstt2 (111573058), mgst2 (111573627), mgst3b (111574660), 111575699, 111575710, 111576124, 111576129, 111576130, 111576131, 111576132, 111576133, 111576134, 111576135, mgst1.1 (111579282), 111580714, 111580715, 111580716, gsta.1 (111581407), gstt1a (111584020), 111586005, mgst3a (111587350), 129347240; glutathione S-transferase kappa 1: 111576829, 111576831, 111582043; glutathione transferase: lancl1 (111571823).
* R-S-Glutathione => R-S-Cysteinylglycine + L-Glutamate. R-S-Glutathione + H2O <=> R-S-Cysteinylglycine + L-Glutamate (R03916, EC 2.3.2.2). Catalysed by gamma-glutamyltranspeptidase / glutathione hydrolase: ggt7, 111579944, 111582603; gamma-glutamyltranspeptidase / glutathione hydrolase / leukotriene-C4 hydrolase: ggt5a, ggt1a, 111581838, ggt1b.
* R-S-Cysteinylglycine => S-Substituted L-cysteine + Glycine. R-S-Cysteinylglycine + H2O <=> S-Substituted L-cysteine + Glycine (R04951, EC 3.4.11.1, 3.4.11.2). Catalysed by leucyl aminopeptidase: zgc:152830; aminopeptidase N: 111567889, 111578062, 111578069, 111578088, 111587407, 111587408; cytosol aminopeptidase: lap3.
* S-Substituted L-cysteine + Acetyl-CoA => S-Substituted N-acetyl-L-cysteine. Acetyl-CoA + S-Substituted L-cysteine <=> CoA + S-Substituted N-acetyl-L-cysteine (R04950, EC 2.3.1.80). Catalysed by N-acetyltransferase 8: 111566213, 111578760, nat8 (111578761), 111579626, nat8l2 (111579628).
* Glutathione => Glutathione disulfide. Protein dithiol + Glutathione disulfide <=> Protein disulfide + 2 Glutathione (R03915, EC 1.8.4.2). Catalysed by protein-disulfide reductase (glutathione): txndc12.
* Glutathione <=> Cys-Gly + 5-Oxoproline (R11861, EC 4.3.2.7). Catalysed by glutathione-specific gamma-glutamylcyclotransferase: chac1 (111574738), chac2 (111577895), 111583648.
* Glutathione => Glutathione disulfide. 2 Glutathione + ROOH <=> Glutathione disulfide + H2O + ROH (R12578, EC 1.11.1.27). Catalysed by peroxiredoxin 6: prdx6 (111577521), 111587176.
* Spermidine => Spermine. S-Adenosylmethioninamine + Spermidine <=> 5'-Methylthioadenosine + Spermine (R02869, EC 2.5.1.22). Catalysed by spermine synthase: sms (111567113).
* Tryparedoxin => Tryparedoxin disulfide. 2'-Deoxyribonucleoside diphosphate + Tryparedoxin disulfide + H2O <=> Ribonucleoside diphosphate + Tryparedoxin (R08363, EC 1.17.4.1). Catalysed by ribonucleoside-diphosphate reductase subunit M1: 111577631, 111580584; ribonucleoside-diphosphate reductase subunit M2: rrm2b (111574265), 111581135, 111587230.
* Trypanothione => Trypanothione disulfide. 2'-Deoxyribonucleoside diphosphate + Trypanothione disulfide + H2O <=> Ribonucleoside diphosphate + Trypanothione (R08364, EC 1.17.4.1). Catalysed by ribonucleoside-diphosphate reductase subunit M1: 111577631, 111580584; ribonucleoside-diphosphate reductase subunit M2: rrm2b, 111581135, 111587230.
* NADP+ => NADPH. Isocitrate + NADP+ <=> 2-Oxoglutarate + CO2 + NADPH + H+ (R00267, EC 1.1.1.42). Catalysed by isocitrate dehydrogenase: idh2 (111582091), idh1 (111585775), 111587580.
* NADP+ => NADPH. 6-Phospho-D-gluconate + NADP+ <=> D-Ribulose 5-phosphate + CO2 + NADPH + H+ (R01528, EC 1.1.1.44). Catalysed by 6-phosphogluconate dehydrogenase: pgd (111573226).
* NADP+ => NADPH. beta-D-Glucose 6-phosphate + NADP+ <=> D-Glucono-1,5-lactone 6-phosphate + NADPH + H+ (R02736, EC 1.1.1.363, 1.1.1.49). Catalysed by glucose-6-phosphate 1-dehydrogenase: g6pd (111567035), 111576528.
* L-Ornithine => Putrescine. L-Ornithine <=> Putrescine + CO2 (R00670, EC 4.1.1.17). Catalysed by ornithine decarboxylase: odc1 (111571201), 111584529.
* Putrescine => Spermidine. S-Adenosylmethioninamine + Putrescine <=> 5'-Methylthioadenosine + Spermidine (R01920, EC 2.5.1.16). Catalysed by spermidine synthase: srm (111566406).
* Cadaverine => Aminopropylcadaverine. S-Adenosylmethioninamine + Cadaverine <=> 5'-Methylthioadenosine + Aminopropylcadaverine (R08359, EC 2.5.1.16). Catalysed by spermidine synthase: srm.

This pathway is Glutathione metabolism - Amphiprion ocellaris (clown anemonefish).
KEGG pathway aoce00480
Class: Metabolism > Metabolism of other amino acids

Modules complete in this genome:
* Glutathione biosynthesis, glutamate => glutathione (M00118)
